Organism: Dickeya poaceiphila. Proteins placed by automatic annotation (unreviewed entries).

Sub-pathway: phosphatidate from CDP-diacylglycerol
Step 1 of 1: CDP-diacylglycerol diphosphatase (EC 3.6.1.26). Genes: Dpoa569_0002337 (A0A5B8I7Z9)
  a CDP-1,2-diacyl-sn-glycerol + H2O = a 1,2-diacyl-sn-glycero-3-phosphate + CMP + 2 H(+) [RHEA:15221]

Pathway: CDP-diacylglycerol degradation (phospholipid metabolism) in Dickeya poaceiphila.
